Phosphatidylglycerol biosynthesis in Fusarium acutatum

Class: Phospholipid metabolism. Proteins placed by automatic annotation (unreviewed entries).

Sub-pathway: phosphatidylglycerol from CDP-diacylglycerol
Step 1 of 2: CDP-diacylglycerol--glycerol-3-phosphate 1-phosphatidyltransferase (EC 2.7.8.5). Genes: FACUT_7247 (A0A8H4JNS4)
  a CDP-1,2-diacyl-sn-glycerol + sn-glycerol 3-phosphate = a 1,2-diacyl-sn-glycero-3-phospho-(1'-sn-glycero-3'-phosphate) + CMP + H(+) [RHEA:12593]
